Organism: Rattus norvegicus (translated from human by orthology)
Evidence: text mining, prediction, high-throughput screens or automatic expansion of pathway diagrams; not curated as such by hand

Text-mined or predicted regulation:
1. Myc (Myc proto-oncogene protein) regulates transcription of [this gene product] [ENCODE-proximal, HTRIdb, RegNetwork, TRED, DoRothEA confidence D; PMID 18414489]
2. Zfp263 regulates transcription of [this gene product] [PAZAR, DoRothEA confidence D; PMID 19887448]
3. Transcription factors without a cited paper, each regulates transcription of [this gene product]: A0A8I5ZMQ8, Egr1, Esr1, Foxa1, Gata2, Gata3, Hnf4a, Mitf, Runx1, Tfap2c [PAZAR, DoRothEA confidence D]; A6JL60, Sin3a [ENCODE-proximal]; Ets1 [HOCOMOCO, PAZAR, DoRothEA confidence C]; Nr2c2 [HOCOMOCO, ReMap, DoRothEA confidence C]; Srebf2, Zkscan1 [ReMap, DoRothEA confidence D]

Target: Trip13
Identifier: Q5XHZ9
Protein name: Pachytene checkpoint protein 2 homolog